phosphate acquisition

Organism: Fragaria vesca subsp. Vesca
Source: Fvesca_vescaCyc enzyme list, placed on PMN pathways by enzyme name (computationally predicted pathway/genome database)

Identifier: PWY-6348
Pathway class: Phosphorus Compound Metabolism
Evidence in the reference record: computational

Summary (from the reference record of this pathway):
General Background Plant growth and development requires macro and micronutrients, some of which are available only from external sources like the soil in which they grow. Phosphorous is one such essential macronutrient, it is usually absorbed and utilized by the plants in the form of phosphate (also known as inorganic phosphate, or Pi) [PMID 18713395]. Many soils are deficient in phosphate, leading to phosphate starvation for plants growing in them. Plants develop several strategies to overcome phosphate limitation, including morphological, biochemical and physiological responses to enhance the acquisition of this vital macronutrient. These combined responses enhance the chances of plants to survive the prospects of phosphate starvation. Due to continous leaching, ancient soils are known to become limited in the availability of phosphate. Once absorbed, the phosphate is utilized inside the cells at optimum cellular concentration for the various developmental and biochemical processes. Phosphate acquisition is a complicated process and has various modified routes. The phosphate homeostasis is maintained by acquisition, limited consumption and effective recycling, when the supply and demand is not equitable. The molecular basis for these strategies is being studied in a number of species [PMID 19168668]. The Gulf Ryegrass is an ideal model plant as it hyperaccumulates phosphate utilizing multiple acquisition and mobilization systems under varying phosphate regimes [PMID 1882180]. In some plants the chief enzymes that partcipate in the transport and recycling of phosphate are developmentally regulated [PMID 12021284]. About This Pathway The Purple Acid Phosphatases (PAP's) are said to play a role in phosphate salvaging when cells are depleted or starved of phosphate and under oxidative stress. Thus PAP's are crucial for the cellular metabolism and energy transduction processes. PAP's have also been isolated from mammalian and fungal sources, although the physiological function of these enzymes has yet to be established [PMID 10510276]. Genes encoding such enzymes are also present in some bacteria, including cyanobacteria, but their role is not clear. It has been suggested that they prevent damage caused by generated by invaded host cells (mycobacteria) or by the light-harvesting complex (cyanobacteria) [PMID 11024303]. However, the enzyme of Burkholderia cenocepacia J2315 is induced by lack of phosphate and excreted from the cell, suggesting it may be involved in phosphate acquisition [PMID 19376213]. The PAP enzymes may exist in two forms: the inactive purple form, where the redox-active iron is in the ferric state, and the active pink form, where the iron is reduced to the ferrous state.The PAP's are expressed in a tissue specific manner and often exist as isozymes [PMID 16244908, 15375722]. The isozymes exhibit variation in molecular structure, substrate specficity and localization. Some PAP's, such as alkaline peroxidase / purple acid phosphatase from Solanum lycopersicum, are multifunctional enzymes that have both a purple acid phosphatase and an alkaline peroxidase function. These enzymes are hypothesized to function in the production of reactive oxygen species (ROS) [PMID 12473124]. The phosphatase and oxygen radical-generating activities of PAP's are functionally independent, similar to those of mammalian PAP [PMID 11890682].

Steps:
1. a phosphate monoester + H2O => an alcohol + phosphate (EC 3.1.3.2; ACID-PHOSPHATASE-RXN)
   enzyme: acid phosphatase / phosphotransferase, encoded by FvH4_2g20720, FvH4_2g38890, FvH4_7g18180, FvH4_3g22510, FvH4_3g24360, FvH4_7g27010, FvH4_4g33010, FvH4_4g33011, FvH4_4g33012, FvH4_5g13100, FvH4_5g17770, FvH4_5g29910, FvH4_1g01190, FvH4_1g02440, FvH4_1g06080, FvH4_1g06500, FvH4_6g05320, FvH4_6g09510, FvH4_6g18411, FvH4_6g18420, FvH4_6g18430, FvH4_6g32551, FvH4_6g32560, FvH4_6g32570, FvH4_2g09890, FvH4_2g09920
   enzyme: acid phosphatase, encoded by FvH4_1g07100

Genes (27): FvH4_2g20720, FvH4_2g38890, FvH4_7g18180, FvH4_3g22510, FvH4_3g24360, FvH4_7g27010, FvH4_4g33010, FvH4_4g33011, FvH4_4g33012, FvH4_5g13100, FvH4_5g17770, FvH4_5g29910, FvH4_1g01190, FvH4_1g02440, FvH4_1g06080, FvH4_1g06500, FvH4_1g07100, FvH4_6g05320, FvH4_6g09510, FvH4_6g18411, FvH4_6g18420, FvH4_6g18430, FvH4_6g32551, FvH4_6g32560, FvH4_6g32570, FvH4_2g09890, FvH4_2g09920
